Protein lipoylation via endogenous pathway in Mesorhizobium delmotii

Class: Protein modification. Proteins placed by automatic annotation (unreviewed entries).

Sub-pathway: protein N(6)-(lipoyl)lysine from octanoyl-[acyl-carrier-protein]
Step 1 of 2: lipoyl(octanoyl) transferase (EC 2.3.1.181). Genes: lipB (BQ8482_90085, A0A2P9AWX6)
  octanoyl-[ACP] + L-lysyl-[protein] = N(6)-octanoyl-L-lysyl-[protein] + holo-[ACP] + H(+) [RHEA:17665]
Step 2 of 2: lipoyl synthase (EC 2.8.1.8). Genes: lipA (BQ8482_60183, A0A2P9AVE5)
  [[Fe-S] cluster scaffold protein carrying a second [4Fe-4S](2+) cluster] + N(6)-octanoyl-L-lysyl-[protein] + 2 oxidized [2Fe-2S]-[ferredoxin] + 2 S-adenosyl-L-methionine + 4 H(+) = [[Fe-S] cluster scaffold protein] + N(6)-[(R)-dihydrolipoyl]-L-lysyl-[protein] + 4 Fe(3+) + 2 hydrogen sulfide + 2 5'-deoxyadenosine + 2 L-methionine + 2 reduced [2Fe-2S]-[ferredoxin] [RHEA:16585]
